Cellular respiration > oxidative phosphorylation > NADH dehydrogenase complex
Zostera marina, MapMan bin assignment (PLAZA 5.0)

Identifier: 2.4.1
Parent bin: Cellular respiration > oxidative phosphorylation
Child terms with annotated genes: Cellular respiration > oxidative phosphorylation > NADH dehydrogenase complex > module N (electron input) (5); Cellular respiration > oxidative phosphorylation > NADH dehydrogenase complex > module Q (electron output) (4); Cellular respiration > oxidative phosphorylation > NADH dehydrogenase complex > module P (proton translocation) (10); Cellular respiration > oxidative phosphorylation > NADH dehydrogenase complex > non-core modules (32); Cellular respiration > oxidative phosphorylation > NADH dehydrogenase complex > assembly (1)

Cellular respiration > oxidative phosphorylation > NADH dehydrogenase complex > module N (electron input) (5):
Zosma01g02090 Zosma03g04550 Zosma03g35810 Zosma05g24570 Zosma05g24590

Cellular respiration > oxidative phosphorylation > NADH dehydrogenase complex > module Q (electron output) (4):
Zosma01g01210, Zosma01g08140, Zosma360g00010, Zosma360g00200

Cellular respiration > oxidative phosphorylation > NADH dehydrogenase complex > module P (proton translocation) (10):
Zosma1407g00030 Zosma838g00230 Zosma52g00280 Zosma848g00030 Zosma52g00100 Zosma838g00090 Zosma360g00110 Zosma52g00060 Zosma848g00130 Zosma838g00130

Cellular respiration > oxidative phosphorylation > NADH dehydrogenase complex > non-core modules (32):
Zosma06g28560 Zosma03g07800 Zosma02g25380 Zosma02g03940 Zosma05g28590 Zosma01g31330 Zosma06g00260 Zosma03g13120 Zosma05g01210 Zosma03g19530 Zosma02g03070 Zosma04g16500 Zosma04g05930 Zosma05g32530 Zosma04g03310 Zosma04g04220 Zosma03g29810 Zosma01g05580 Zosma04g23490 Zosma04g05860 Zosma01g33350 Zosma01g20340 Zosma06g19230 Zosma01g10890 Zosma01g37850
Zosma01g26200 Zosma01g22150 Zosma01g12530 Zosma05g27365 Zosma05g01810 Zosma02g23990 Zosma01g31200

Cellular respiration > oxidative phosphorylation > NADH dehydrogenase complex > assembly (1):
- Zosma05g20700
